Lactobacillus kefiri strain Olga (Tjmoutinho/Lactobacillus): Fatty Acid Degradation
Organism: Lentilactobacillus kefiri
3 reactions and 8 genes.
The model file names no subsystems; reactions are grouped by the subsystem or pathway that their identifiers have in BiGG, VMH, KEGG or MetaCyc, so a group may be only a fragment of its pathway.

1. (S)-3-Hydroxybutanoyl-CoA:NAD+ oxidoreductase, EC 1.1.1.211, 1.1.1.35
   NAD + (S)-3-Hydroxybutyryl-CoA ⇌ NADH + H+ + Acetoacetyl-CoA  (cytosol)
   Genes: (33962_._4_._peg_._2330 or 33962_._4_._peg_._468) or (33962_._4_._peg_._2330 or 33962_._4_._peg_._468)

2. Acetyl-CoA:acetyl-CoA C-acetyltransferase, EC 2.3.1.9
   2 Acetyl-CoA ⇌ CoA + Acetoacetyl-CoA  (cytosol)
   Genes: 33962_._4_._peg_._357 or 33962_._4_._peg_._357

3. primary_alcohol:NAD+ oxidoreductase, EC 1.1.1.1, 1.1.1.71
   NAD + 1-Alcohol ⇌ NADH + H+ + RCHO  (cytosol)
   Genes: 33962_._4_._peg_._2019 or 33962_._4_._peg_._276 or 33962_._4_._peg_._501 or 33962_._4_._peg_._651 or 33962_._4_._peg_._900

Genes: 33962_._4_._peg_._2330, 33962_._4_._peg_._468, 33962_._4_._peg_._357, 33962_._4_._peg_._2019, 33962_._4_._peg_._276, 33962_._4_._peg_._501, 33962_._4_._peg_._651, 33962_._4_._peg_._900